# hereditary night blindness

Organism: Mus musculus
Source: Rat Genome Database disease ontology annotations
Evidence codes: ISO sequence orthology

Genes annotated directly (2):
- Grk1 (G protein-coupled receptor kinase 1): ISO from CTD; ISO from ClinVar PMID:25741868
- Sag (S-antigen, retina and pineal gland (arrestin)): ISO from ClinVar PMID:25741868; ISO from CTD PMID:7670478; ISO PMID:7670478

Further genes annotated to more specific terms (24):
Abca4, Cabp4, Cacna1f, Cep78, Flvcr1, Gnat1, Gnb3, Gpr179, Grm6, Gucy2e, Lrit3, Nlrp9b, Nyx, Pde6b, Rho, Rims2, Rlbp1, Rpe65, Rpgr, Slc24a1, Trpm1, Trpv3, Ush2a, Wdr19

Identifier: DOID:8498
Synonyms: congenital night blindness; Oguchi's disease; Oguchi disease; Stationary night blindness, Oguchi type
Parent terms: is a night blindness; is a Hereditary Eye Diseases
Child terms with annotated genes: congenital stationary night blindness (26)
